# Cytoskeleton organisation > microtubular network > Kinesin microtubule-based motor protein activities > motor protein (Kinesin-14)

Organism: Marchantia polymorpha
Source: MapMan bin assignment (MapMan store resource 538)

Genes assigned to this bin (5):
mapoly0022s0156 mapoly0065s0070 mapoly0098s0032 mapoly0030s0095 mapoly0012s0174

Identifier: 20.1.3.12
Parent bin: Cytoskeleton organisation > microtubular network > Kinesin microtubule-based motor protein activities
